Organism: Petunia axillaris
Source: MapMan bin assignment (PLAZA 5.0)

Feruroyl-coenzyme A transferase (2):
Peaxi162Scf00516g00216, Peaxi162Scf00909g00026

MapMan bin: Cell wall organisation > cutin and suberin > alkyl-hydrocinnamate biosynthesis
Identifier: 21.9.2
Parent bin: Cell wall organisation > cutin and suberin
Child terms with annotated genes: Cell wall organisation > cutin and suberin > alkyl-hydrocinnamate biosynthesis > feruroyl-coenzyme A transferase (2)
